Thiamine metabolism - Propithecus coquereli (Coquerel's sifaka)
KEGG pathway pcoq00730
Organism: Propithecus coquereli (Coquerel's sifaka) (Eukaryotes > Animals > Mammals > Primates)
Genes are placed on KEGG's reference pathway by orthology. The organism may not use every step.
Class: Metabolism > Metabolism of cofactors and vitamins

[Reactions]
- Thiamin monophosphate => Thiamine. Thiamin monophosphate + H2O <=> Thiamine + Orthophosphate (R02135, EC 3.1.3.1, 3.1.3.2). Catalysed by alkaline phosphatase: ALPL (105815701), ALPI (105822351); low molecular weight phosphotyrosine protein phosphatase: ACP1 (105822629).
- Thiamine => Thiamin diphosphate. ATP + Thiamine <=> AMP + Thiamin diphosphate (R00619, EC 2.7.6.2). Catalysed by thiamine pyrophosphokinase: TPK1 (105815410).
- Thiamin diphosphate => Thiamin monophosphate. Thiamin diphosphate + H2O <=> Thiamin monophosphate + Orthophosphate (R00615, EC 3.6.1.15). Catalysed by nucleoside-triphosphatase: NTPCR (105823088).
- Thiamin triphosphate => Thiamin diphosphate. Thiamin triphosphate + H2O <=> Thiamin diphosphate + Orthophosphate (R00618, EC 3.6.1.28). Catalysed by thiamine-triphosphatase: THTPA (105814439).
- Thiamin diphosphate => Thiamin triphosphate. Thiamin diphosphate + ADP <=> Thiamin triphosphate + AMP (R11319, EC 2.7.4.3). Catalysed by adenylate kinase: AK4 (105806375), AK8 (105806549), AK1 (105806602), AK2 (105808624), AK7 (105814957), AK5 (105823806).
- [Enzyme]-cysteine + L-Cysteine => [Enzyme]-S-sulfanylcysteine. [Enzyme]-cysteine + L-Cysteine <=> [Enzyme]-S-sulfanylcysteine + L-Alanine (R07460, EC 2.8.1.7). Catalysed by cysteine desulfurase: NFS1 (105827592).
